Transport in unclassified Clostridiales 4 (metagenomic species pangenome msp_0911)
Subsystem of Gut microbiome atlas model msp_0911, a genome-scale metabolic model of unclassified Clostridiales 4 (metagenomic species pangenome msp_0911). It holds 149 reactions.
The model file names no subsystems; reactions are grouped by the subsystem or pathway that their identifiers have in BiGG, VMH, KEGG or MetaCyc, so a group may be only a fragment of its pathway.

1. t_Cl
   Cl- [boundary] <-> Cl- [cytosol]

2. t_Sulfate
   Sulfate [boundary] <-> Sulfate [cytosol]

3. t_Cu2+
   Cu2+ [boundary] <-> Cu2+ [cytosol]

4. t_Mg
   Mg [boundary] <-> Mg [cytosol]

5. t_Ca2+
   Ca2+ [boundary] <-> Ca2+ [cytosol]

6. t_NH3
   NH3 [boundary] <-> NH3 [cytosol]

7. t_H2O
   H2O [boundary] <-> H2O [cytosol]

8. t_Biomass
   Biomass [boundary] <-> Biomass [cytosol]

9. t_D-Lactate
   D-Lactate [boundary] <-> D-Lactate [cytosol]

10. t_Ethanol
   Ethanol [boundary] <-> Ethanol [cytosol]

11. t_Formate
   Formate [boundary] <-> Formate [cytosol]

12. t_H2
   H2 [boundary] <-> H2 [cytosol]

13. t_L-Lactate
   L-Lactate [boundary] <-> L-Lactate [cytosol]

14. t_Nitrite
   Nitrite [boundary] <-> Nitrite [cytosol]

15. t_Phosphate
   Phosphate [boundary] <-> Phosphate [cytosol]

16. t_Propionate
   Propionate [boundary] <-> Propionate [cytosol]

17. t_O2
   O2 [boundary] <-> O2 [cytosol]

18. t_D-Glucose
   D-Glucose [boundary] <-> D-Glucose [cytosol]

19. t_CO2
   CO2 [boundary] <-> CO2 [cytosol]

20. t_Acetate
   Acetate [boundary] <-> Acetate [cytosol]

21. t_Succinate
   Succinate [boundary] <-> Succinate [cytosol]

22. t_H2S
   H2S [boundary] <-> H2S [cytosol]

23. t_Fe2
   Fe2+ [boundary] <-> Fe2+ [cytosol]

24. t_fe3
   fe3 [boundary] <-> fe3 [cytosol]

25. t_Acetaldehyde
   Acetaldehyde [boundary] <-> Acetaldehyde [cytosol]

26. t_Adenosine
   Adenosine [boundary] <-> Adenosine [cytosol]

27. t_AMP
   AMP [boundary] <-> AMP [cytosol]

28. t_Amylotriose
   Amylotriose [boundary] <-> Amylotriose [cytosol]

29. t_BIOT
   BIOT [boundary] <-> BIOT [cytosol]

30. t_Choline
   Choline [boundary] <-> Choline [cytosol]

31. t_Cytidine
   Cytidine [boundary] <-> Cytidine [cytosol]

32. t_Cytosine
   Cytosine [boundary] <-> Cytosine [cytosol]

33. t_DAlanine
   D-Alanine [boundary] <-> D-Alanine [cytosol]

34. t_Deoxyadenosine
   Deoxyadenosine [boundary] <-> Deoxyadenosine [cytosol]

35. t_Deoxycytidine
   Deoxycytidine [boundary] <-> Deoxycytidine [cytosol]

36. t_Deoxyguanosine
   Deoxyguanosine [boundary] <-> Deoxyguanosine [cytosol]

37. t_Deoxyinosine
   Deoxyinosine [boundary] <-> Deoxyinosine [cytosol]

38. t_Deoxyuridine
   Deoxyuridine [boundary] <-> Deoxyuridine [cytosol]

39. t_DRibose
   D-Ribose [boundary] <-> D-Ribose [cytosol]

40. t_Glycerol
   Glycerol [boundary] <-> Glycerol [cytosol]

41. t_GSH
   GSH [boundary] <-> GSH [cytosol]

42. t_Guanine
   Guanine [boundary] <-> Guanine [cytosol]

43. t_H2S2O3
   H2S2O3 [boundary] <-> H2S2O3 [cytosol]

44. t_Heme
   Heme [boundary] <-> Heme [cytosol]

45. t_Homocysteine
   Homocysteine [boundary] <-> Homocysteine [cytosol]

46. t_HYXN
   HYXN [boundary] <-> HYXN [cytosol]

47. t_Inosine
   Inosine [boundary] <-> Inosine [cytosol]

48. t_LACT
   LACT [boundary] <-> LACT [cytosol]

49. t_LAlanine
   L-Alanine [boundary] <-> L-Alanine [cytosol]

50. t_LArabinose
   L-Arabinose [boundary] <-> L-Arabinose [cytosol]

51. t_LArginine
   L-Arginine [boundary] <-> L-Arginine [cytosol]

52. t_LAsparagine
   L-Asparagine [boundary] <-> L-Asparagine [cytosol]

53. t_LAspartate
   L-Aspartate [boundary] <-> L-Aspartate [cytosol]

54. t_LCysteine
   L-Cysteine [boundary] <-> L-Cysteine [cytosol]

55. t_LGlutamate
   L-Glutamate [boundary] <-> L-Glutamate [cytosol]

56. t_LGlutamine
   L-Glutamine [boundary] <-> L-Glutamine [cytosol]

57. t_LHistidine
   L-Histidine [boundary] <-> L-Histidine [cytosol]

58. t_LInositol
   L-Inositol [boundary] <-> L-Inositol [cytosol]

59. t_LIsoleucine
   L-Isoleucine [boundary] <-> L-Isoleucine [cytosol]

60. t_LLeucine
   L-Leucine [boundary] <-> L-Leucine [cytosol]

61. t_LLysine
   L-Lysine [boundary] <-> L-Lysine [cytosol]

62. t_LMethionine
   L-Methionine [boundary] <-> L-Methionine [cytosol]

63. t_LPhenylalanine
   L-Phenylalanine [boundary] <-> L-Phenylalanine [cytosol]

64. t_LThreonine
   L-Threonine [boundary] <-> L-Threonine [cytosol]

65. t_LTryptophan
   L-Tryptophan [boundary] <-> L-Tryptophan [cytosol]

66. t_LTyrosine
   L-Tyrosine [boundary] <-> L-Tyrosine [cytosol]

67. t_LValine
   L-Valine [boundary] <-> L-Valine [cytosol]

68. t_Maltose
   Maltose [boundary] <-> Maltose [cytosol]

69. t_Niacin
   Niacin [boundary] <-> Niacin [cytosol]

70. t_Ornithine
   Ornithine [boundary] <-> Ornithine [cytosol]

71. t_PPi
   PPi [boundary] <-> PPi [cytosol]

72. t_Pyridoxol
   Pyridoxol [boundary] <-> Pyridoxol [cytosol]

73. t_XAN
   XAN [boundary] <-> XAN [cytosol]

74. t_1,3Propanediol
   1,3-Propanediol [boundary] <-> 1,3-Propanediol [cytosol]

75. t_5Deoxyadenosine
   5'-Deoxyadenosine [boundary] <-> 5'-Deoxyadenosine [cytosol]

76. t_Acetoacetate
   Acetoacetate [boundary] <-> Acetoacetate [cytosol]

77. t_BET
   BET [boundary] <-> BET [cytosol]

78. t_Citrate
   Citrate [boundary] <-> Citrate [cytosol]

79. t_CysGly
   Cys-Gly [boundary] <-> Cys-Gly [cytosol]

80. t_Glycine
   Glycine [boundary] <-> Glycine [cytosol]

81. t_Glycolaldehyde
   Glycolaldehyde [boundary] <-> Glycolaldehyde [cytosol]

82. t_LProline
   L-Proline [boundary] <-> L-Proline [cytosol]

83. t_Maltohexaose
   Maltohexaose [boundary] <-> Maltohexaose [cytosol]

84. t_Methanol
   Methanol [boundary] <-> Methanol [cytosol]

85. t_NAcetylDglucosamine
   N-Acetyl-D-glucosamine [boundary] <-> N-Acetyl-D-glucosamine [cytosol]

86. t_PM
   PM [boundary] <-> PM [cytosol]

87. t_Putrescine
   Putrescine [boundary] <-> Putrescine [cytosol]

88. t_Pyridoxal
   Pyridoxal [boundary] <-> Pyridoxal [cytosol]

89. t_Riboflavin
   Riboflavin [boundary] <-> Riboflavin [cytosol]

90. t_Sorbitol
   Sorbitol [boundary] <-> Sorbitol [cytosol]

91. t_Spermidine
   Spermidine [boundary] <-> Spermidine [cytosol]

92. t_Sucrose
   Sucrose [boundary] <-> Sucrose [cytosol]

93. t_Taurine
   Taurine [boundary] <-> Taurine [cytosol]

94. t_Thiamin
   Thiamin [boundary] <-> Thiamin [cytosol]

95. t_Thymidine
   Thymidine [boundary] <-> Thymidine [cytosol]

96. t_Thyminose
   Thyminose [boundary] <-> Thyminose [cytosol]

97. t_Uracil
   Uracil [boundary] <-> Uracil [cytosol]

98. t_Uridine
   Uridine [boundary] <-> Uridine [cytosol]

99. t_Mn2+
   Mn2+ [boundary] <-> Mn2+ [cytosol]

100. t_Formaldehyde
   Formaldehyde [boundary] <-> Formaldehyde [cytosol]

101. t_Fumarate
   Fumarate [boundary] <-> Fumarate [cytosol]

102. t_Adenine
   Adenine [boundary] <-> Adenine [cytosol]

103. t_Nicotinamide
   Nicotinamide [boundary] <-> Nicotinamide [cytosol]

104. t_4-Hydroxybenzoate
   4-Hydroxybenzoate [boundary] <-> 4-Hydroxybenzoate [cytosol]

105. t_Co2+
   Co2+ [boundary] <-> Co2+ [cytosol]

106. t_D-Glutamate
   D-Glutamate [boundary] <-> D-Glutamate [cytosol]

107. t_Nitrate
   Nitrate [boundary] <-> Nitrate [cytosol]

108. t_Chorismate
   Chorismate [boundary] <-> Chorismate [cytosol]

109. t_Folate
   Folate [boundary] <-> Folate [cytosol]

110. t_Siroheme
   Siroheme [boundary] <-> Siroheme [cytosol]

111. t_Menaquinone 7
   Menaquinone 7 [boundary] <-> Menaquinone 7 [cytosol]

112. NADH dehydrogenase (menaquinone-7 & 4 protons) (rxn13727), EC 1.6.5.3
   NADH [cytosol] + 5 H+ [cytosol] + Menaquinone 7 [cytosol] -> NAD [cytosol] + mql7 [cytosol] + 4 H+ [extracellularC]

113. NADH dehydrogenase (Menaquinone 7 & 2 protons) (rxn12665)
   NADH [cytosol] + 3 H+ [cytosol] + Menaquinone 7 [cytosol] -> NAD [cytosol] + mql7 [cytosol] + 2 H+ [extracellularC]

114. t_2-Demethylmenaquinone 8
   2-Demethylmenaquinone 8 [boundary] <-> 2-Demethylmenaquinone 8 [cytosol]

115. NADH dehydrogenase (demethylmenaquinone-8 & 3 protons) (periplasm) (rxn08974), EC 1.6.5.3
   NADH [cytosol] + 2-Demethylmenaquinone 8 [cytosol] + H+ [extracellularC] -> NAD [cytosol] + 2-Demethylmenaquinol 8 [cytosol]

116. NADH dehydrogenase (demethylmenaquinone-8 & 2.8 protons) (rxn10124), EC 1.6.5.3
   NADH [cytosol] + 3.8 H+ [cytosol] + 2-Demethylmenaquinone 8 [cytosol] -> NAD [cytosol] + 2-Demethylmenaquinol 8 [cytosol] + 2.8 H+ [extracellularC]

117. t_Menaquinone 8
   Menaquinone 8 [boundary] <-> Menaquinone 8 [cytosol]

118. NADH dehydrogenase (menaquinone-8 & 3 protons) (periplasm) (rxn08973), EC 1.6.5.3
   NADH [cytosol] + 4 H+ [cytosol] + Menaquinone 8 [cytosol] -> NAD [cytosol] + Menaquinol 8 [cytosol] + 3 H+ [extracellularC]

119. NADH dehydrogenase (menaquinone-8 & 2 protons) (rxn10123), EC 1.6.5.3
   NADH [cytosol] + 3 H+ [cytosol] + Menaquinone 8 [cytosol] -> NAD [cytosol] + Menaquinol 8 [cytosol] + 2 H+ [extracellularC]

120. t_Ubiquinone-8
   Ubiquinone-8 [boundary] <-> Ubiquinone-8 [cytosol]

121. t_2-Oxobutyrate
   2-Oxobutyrate [boundary] <-> 2-Oxobutyrate [cytosol]

122. t_Glycerol-3-phosphate
   Glycerol-3-phosphate [boundary] <-> Glycerol-3-phosphate [cytosol]

123. t_H+
   H+ [boundary] <-> H+ [cytosol]

124. t_indol
   indol [boundary] <-> indol [cytosol]

125. t_Nicotinamide ribonucleotide
   Nicotinamide ribonucleotide [boundary] <-> Nicotinamide ribonucleotide [cytosol]

126. t_PAN
   PAN [boundary] <-> PAN [cytosol]

127. t_Pyridoxal phosphate
   Pyridoxal phosphate [boundary] <-> Pyridoxal phosphate [cytosol]

128. t_Zn2+
   Zn2+ [boundary] <-> Zn2+ [cytosol]

129. t_1,2-Diacyl-sn-glycerol dioctadecanoyl
   1,2-Diacyl-sn-glycerol dioctadecanoyl [boundary] <-> 1,2-Diacyl-sn-glycerol dioctadecanoyl [cytosol]

130. t_meso-2,6-Diaminopimelate
   meso-2,6-Diaminopimelate [boundary] <-> meso-2,6-Diaminopimelate [cytosol]

131. t_L-Serine
   L-Serine [boundary] <-> L-Serine [cytosol]

132. t_D-Fructose
   D-Fructose [boundary] <-> D-Fructose [cytosol]

133. t_D-Mannose
   D-Mannose [boundary] <-> D-Mannose [cytosol]

134. t_L-Rhamnose
   L-Rhamnose [boundary] <-> L-Rhamnose [cytosol]

135. t_beta D-Galactose
   beta D-Galactose [boundary] <-> beta D-Galactose [cytosol]

136. t_Starch
   Starch [boundary] <-> Starch [cytosol]

137. t_octanoate
   octanoate [boundary] <-> octanoate [cytosol]

138. t_Melibiose
   Melibiose [boundary] <-> Melibiose [cytosol]

139. t_Amylose
   Amylose [boundary] <-> Amylose [cytosol]

140. t_Raffinose_Melitose
   Melitose [boundary] <-> Melitose [cytosol]

141. t_Isovaleric_acid
   Isovaleric acid [boundary] <-> Isovaleric acid [cytosol]

142. t_H2O2
   H2O2 [boundary] <-> H2O2 [cytosol]

143. t_Nitric_oxide
   NO [boundary] <-> NO [cytosol]

144. NADH dehydrogenase (ubiquinone-8 & 3 protons) (periplasm) (rxn08972), EC 1.6.5.3
   NADH [cytosol] + 4 H+ [cytosol] + Ubiquinone-8 [cytosol] -> NAD [cytosol] + Ubiquinol-8 [cytosol] + 3 H+ [extracellularC]

145. NADH:ubiquinone oxidoreductase (rxn06111), EC 1.6.5.3, 1.6.99.3
   QH2 [cytosol] -> Q [cytosol] + 2 H+ [extracellularC]

146. NADH dehydrogenase (ubiquinone-8 & 4 protons) (rxn13726), EC 1.6.5.3
   NADH [cytosol] + 5 H+ [cytosol] + Ubiquinone-8 [cytosol] -> NAD [cytosol] + Ubiquinol-8 [cytosol] + 4 H+ [extracellularC]

147. NADH dehydrogenase (methylmenaquinone-7 & 4 protons) (rxn13729), EC 1.6.5.3
   NADH [cytosol] + 5 H+ [cytosol] + methylmenaquinone 7 [cytosol] -> NAD [cytosol] + methymenaquinol 7 [cytosol] + 4 H+ [extracellularC]

148. NADH dehydrogenase (ubiquinone-8 & 3.5 protons) (rxn10122), EC 1.6.5.3
   NADH [cytosol] + 4.5 H+ [cytosol] + Ubiquinone-8 [cytosol] -> NAD [cytosol] + Ubiquinol-8 [cytosol] + 3.5 H+ [extracellularC]

149. t_Sulfite
   Sulfite [boundary] <-> Sulfite [cytosol]